KBase model GCF_000317085.1: Fructose and mannose metabolism
Organism: Pseudanabaenococcus habilitatus PCC 7502
4 reactions and 5 genes.
The model file names no subsystems; reactions are grouped by the subsystem or pathway that their identifiers have in BiGG, VMH, KEGG or MetaCyc, so a group may be only a fragment of its pathway.

reaction | equation | compartment | EC | gene rule | PMID
D-Fructose 1-phosphate D-glyceraldehyde-3-phosphate-lyase | D-fructose-1-phosphate ⇌ Glycerone-phosphate + D-Glyceraldehyde | cytosol | 4.1.2.13 | SYN7502_RS03595 | -
D-Mannose 6-phosphate 1,6-phosphomutase | D-mannose-6-phosphate ⇌ D-Mannose1-phosphate | cytosol | 5.4.2.8 | SYN7502_RS02815 and SYN7502_RS04350 | -
GTP:alpha-D-mannose-1-phosphate guanylyltransferase | GTP + D-Mannose1-phosphate ⇌ PPi + GDP-mannose | cytosol | 2.7.7.13 | SYN7502_RS00985 and SYN7502_RS04350 | -
GDP-mannose 4,6-hydro-lyase (GDP-4-dehydro-6-deoxy-D-mannose-forming) | GDP-mannose → H2O + GDP-4-dehydro-D-rhamnose | cytosol | 4.2.1.47 | SYN7502_RS05400 | -